Organism: Amborella trichopoda
Source: MapMan bin assignment (PLAZA 5.0)

Genes assigned to this bin (2):
- ATR0064G093
- ATR0737G114

MapMan bin: Chromatin organisation > post-translational histone modification > histone acetylation > NuA4 histone acetyltransferase complex > module shared with NuA4/SWR1 complexes > component ARP4
Identifier: 12.3.1.1.5.1
Parent bin: Chromatin organisation > post-translational histone modification > histone acetylation > NuA4 histone acetyltransferase complex > module shared with NuA4/SWR1 complexes
